Gene list: KEGG_ATP-DEPENDENT_CLP_PROTEASE_ATP-BINDING_SUBUNIT_CLPB
Species: Populus trichocarpa
Database: PlantGSEA
Description: ATP-dependent Clp protease ATP-binding subunit ClpB

Genes (2):
Potri.004G124800 Potri.017G090600
